A KEGG organism pathway
Organism: Mustela putorius furo (domestic ferret) (Eukaryotes > Animals > Mammals > Carnivora)
Genes are placed on KEGG's reference pathway by orthology. The organism may not use every step.

Interactions and regulation (reference wiring, genes placed by orthology):
- DCHS1/DCHS2 indirectly activates the complex of WWC1 + NF2 + FRMD6.
- RASSF1 activates STK3.
- STK3 activates LATS2/LATS1 and MOB1A/MOB1B by phosphorylation.
- LATS2/LATS1 inhibits YAP1/WWTR1 by phosphorylation.
- RASSF6 inhibits STK3.
- FAT4 indirectly activates the complex of WWC1 + NF2 + FRMD6.
- 101690214 [CSNK1E] indirectly activates the complex of WWC1 + NF2 + FRMD6.
- WWC1 indirectly activates the complex of SAV1 + STK3.
- RASSF2/RASSF4 inhibits STK3.
- LATS2/LATS1 inhibits YAP1 by phosphorylation.
- LIMD1/AJUBA/WTIP inhibits SAV1 and LATS2/LATS1.
- YAP1/WWTR1 binds TEAD3 group (TEAD3, TEAD2, TEAD1, TEAD4).
- DCHS1/DCHS2 indirectly activates the complex of WWC1 + NF2.
- FAT4 indirectly activates the complex of WWC1 + NF2.
- 101690214 [CSNK1E] indirectly activates the complex of WWC1 + NF2.
- WWC1 indirectly activates the complex of SAV1 + STK3.
- YAP1 binds TEAD3 group.
- LATS2/LATS1 inhibits YAP1.
- PAK1 indirectly activates TEAD3 group.

Genes:
- PAK1 (101670448): serine/threonine-protein kinase PAK 1 [K04409; EC 2.7.11.1]
- STK3 (101675790): serine/threonine-protein kinase 3 [K04412]
- MOB1A (101671682): MOB kinase activator 1 [K06685]
- MOB1B (101683520): MOB kinase activator 1 [K06685]
- LATS2 (101674213): serine\/threonine-protein kinase LATS2 [K08791; EC 2.7.11.1]
- LATS1 (101692334): serine\/threonine-protein kinase LATS1 [K08791; EC 2.7.11.1]
- 101690214: casein kinase I isoform epsilon isoform X2 [K08960; EC 2.7.11.1]
- TEAD3 (101671391): transcriptional enhancer factor [K09448]
- TEAD2 (101678727): transcriptional enhancer factor [K09448]
- TEAD1 (101686355): transcriptional enhancer factor [K09448]
- TEAD4 (101688863): transcriptional enhancer factor [K09448]
- RASSF1 (101683293): ras association domain-containing protein 1 [K09850]
- RASSF2 (101676276): Ras association domain-containing protein 2/4 [K09851]
- RASSF4 (101690237): Ras association domain-containing protein 2/4 [K09851]
- RASSF6 (101676652): Ras association domain-containing protein 6 [K09854]
- DCHS1 (101673497): protocadherin-16 [K16507]
- DCHS2 (101683541): protocadherin-23 [K16507]
- FAT4 (101692124): protocadherin Fat 4 [K16669]
- LIMD1 (101670963): LIM domain-containing protein 1 [K16682]
- AJUBA (101686747): LIM domain-containing protein ajuba [K16682]
- WTIP (101688227): Wilms tumor protein 1-interacting protein [K16682]
- NF2 (101678618): merlin isoform X1 [K16684]
- WWC1 (101682619): protein KIBRA [K16685]
- SAV1 (101679498): scaffold protein salvador [K16686]
- YAP1 (101692754): transcriptional coactivator YAP1 [K16687]
- WWTR1 (101676407): WW domain-containing transcription regulator protein 1 [K16820]
- FRMD6 (101685129): FERM domain-containing protein 6 [K16822]

The pathway described above: Hippo signaling pathway - multiple species - Mustela putorius furo (domestic ferret)
KEGG pathway mpuf04392
Class: Environmental Information Processing > Signal transduction

Hippo signaling pathways control diverse aspects of cell proliferation, survival, and morphogenesis in eukaryotes. The core organization of these networks is conserved over a billion years of evolution, with related forms described in animals and fungi. In Drosophila and mammals, Hippo/MST co-operate with Mats/Mob1 and Salvador/WW45 to activate Warts/LATS, which negatively regulates Yorkie/YAP. Yorkie/YAP interact with Scalloped/TEAD to promote gene transcriptions and control organ size through the balance between cell proliferation and apoptosis. In C. elegans, WTS-1 YAP-1 EGL-44 axis is conserved and regulates thermotolerance and healthy lifespan. In S. cerevisiae, the LATS-related Dbf2 or Dbf20 kinase in complex with Mob1 controls mitotic exit and cytokinesis, and the Hippo/MST family of kinases, STE-20, modulates Tec1, the putative yeast TEAD ortholog.
